RNA biosynthesis > organelle machinery > RNA polymerase activities > plastid-encoded RNA polymerase (PEP) complex > regulatory co-factor components > component PRIN2
Oryza sativa Kitaake, MapMan bin assignment (PLAZA 5.0)

Identifier: 15.6.1.2.3.9
Parent bin: RNA biosynthesis > organelle machinery > RNA polymerase activities > plastid-encoded RNA polymerase (PEP) complex > regulatory co-factor components

Genes assigned to this bin (1):
- OsKitaake09g083300
